Erythritol degradation in Allosediminivita pacifica

Class: Carbohydrate metabolism. Proteins placed by automatic annotation (unreviewed entries).

Member: L-erythrulose-1-phosphate isomerase (EC 5.3.1.33). Genes: tpiA (C8N44_11172, A0A2T6AVA4)
  L-erythrulose 1-phosphate = D-erythrulose 4-phosphate [RHEA:49588]
